MAPK signaling pathway - yeast in Lachancea thermotolerans
Subsystem of ecModel_batch_improved (Yeast-Species-GEMs, ec_Lachancea_thermotolerans_GEM), a genome-scale metabolic model of Lachancea thermotolerans. It holds 34 reactions and 14 genes.

reaction | equation | compartment | EC | gene rule | PMID
r_0688: L-lactaldehyde:NADP+ 1-oxidoreductase | H+ + methylglyoxal + NADPH → (S)-lactaldehyde + NADP(+) | cytoplasm | 1.1.1.-, 1.1.1.21, 1.1.1.265, 1.1.1.283 | C5DKE5_LACTC or C5DI48_LACTC or C5DCV8_LACTC or C5DNJ4_LACTC or C5DJI1_LACTC | -
r_2820: phosphatidylinositol 4-kinase (1-16:0, 2-16:1), cell envelope | ATP + 1-phosphatidyl-1D-myo-inositol (1-16:0, 2-16:1) → H+ + ADP + 1-phosphatidyl-1D-myo-inositol 4-phosphate (1-16:0, 2-16:1) | cell envelope | 2.7.1.67 | C5DG90_LACTC or C5DGA2_LACTC | -
r_2868: PI 4-P 5-kinase (1-16:0, 2-16:1), cell envelope | ATP + 1-phosphatidyl-1D-myo-inositol 4-phosphate (1-16:0, 2-16:1) → H+ + ADP + 1-phosphatidyl-1D-myo-inositol 4,5-bisphosphate (1-16:0, 2-16:1) | cell envelope | 2.7.1.68 | C5DKW2_LACTC | -
r_2821: phosphatidylinositol 4-kinase (1-16:1, 2-16:1), cell envelope | ATP + 1-phosphatidyl-1D-myo-inositol (1-16:1, 2-16:1) → H+ + ADP + 1-phosphatidyl-1D-myo-inositol 4-phosphate (1-16:1, 2-16:1) | cell envelope | 2.7.1.67 | C5DG90_LACTC or C5DGA2_LACTC | -
r_2869: PI 4-P 5-kinase (1-16:1, 2-16:1), cell envelope | ATP + 1-phosphatidyl-1D-myo-inositol 4-phosphate (1-16:1, 2-16:1) → H+ + ADP + 1-phosphatidyl-1D-myo-inositol 4,5-bisphosphate (1-16:1, 2-16:1) | cell envelope | 2.7.1.68 | C5DKW2_LACTC | -
r_2822: phosphatidylinositol 4-kinase (1-18:0, 2-16:1), cell envelope | ATP + 1-phosphatidyl-1D-myo-inositol (1-18:0, 2-16:1) → H+ + ADP + 1-phosphatidyl-1D-myo-inositol 4-phosphate (1-18:0, 2-16:1) | cell envelope | 2.7.1.67 | C5DG90_LACTC or C5DGA2_LACTC | -
r_2870: PI 4-P 5-kinase (1-18:0, 2-16:1), cell envelope | ATP + 1-phosphatidyl-1D-myo-inositol 4-phosphate (1-18:0, 2-16:1) → H+ + ADP + 1-phosphatidyl-1D-myo-inositol 4,5-bisphosphate (1-18:0, 2-16:1) | cell envelope | 2.7.1.68 | C5DKW2_LACTC | -
r_2823: phosphatidylinositol 4-kinase (1-18:1, 2-16:1), cell envelope | ATP + 1-phosphatidyl-1D-myo-inositol (1-18:1, 2-16:1) → H+ + ADP + 1-phosphatidyl-1D-myo-inositol 4-phosphate (1-18:1, 2-16:1) | cell envelope | 2.7.1.67 | C5DG90_LACTC or C5DGA2_LACTC | -
r_2871: PI 4-P 5-kinase (1-18:1, 2-16:1), cell envelope | ATP + 1-phosphatidyl-1D-myo-inositol 4-phosphate (1-18:1, 2-16:1) → H+ + ADP + 1-phosphatidyl-1D-myo-inositol 4,5-bisphosphate (1-18:1, 2-16:1) | cell envelope | 2.7.1.68 | C5DKW2_LACTC | -
r_2824: phosphatidylinositol 4-kinase (1-16:0, 2-18:1), cell envelope | ATP + 1-phosphatidyl-1D-myo-inositol (1-16:0, 2-18:1) → H+ + ADP + 1-phosphatidyl-1D-myo-inositol 4-phosphate (1-16:0, 2-18:1) | cell envelope | 2.7.1.67 | C5DG90_LACTC or C5DGA2_LACTC | -
r_2872: PI 4-P 5-kinase (1-16:0, 2-18:1), cell envelope | ATP + 1-phosphatidyl-1D-myo-inositol 4-phosphate (1-16:0, 2-18:1) → H+ + ADP + 1-phosphatidyl-1D-myo-inositol 4,5-bisphosphate (1-16:0, 2-18:1) | cell envelope | 2.7.1.68 | C5DKW2_LACTC | -
r_2825: phosphatidylinositol 4-kinase (1-16:1, 2-18:1), cell envelope | ATP + 1-phosphatidyl-1D-myo-inositol (1-16:1, 2-18:1) → H+ + ADP + 1-phosphatidyl-1D-myo-inositol 4-phosphate (1-16:1, 2-18:1) | cell envelope | 2.7.1.67 | C5DG90_LACTC or C5DGA2_LACTC | -
r_2873: PI 4-P 5-kinase (1-16:1, 2-18:1), cell envelope | ATP + 1-phosphatidyl-1D-myo-inositol 4-phosphate (1-16:1, 2-18:1) → H+ + ADP + 1-phosphatidyl-1D-myo-inositol 4,5-bisphosphate (1-16:1, 2-18:1) | cell envelope | 2.7.1.68 | C5DKW2_LACTC | -
r_2826: phosphatidylinositol 4-kinase (1-18:0, 2-18:1), cell envelope | ATP + 1-phosphatidyl-1D-myo-inositol (1-18:0, 2-18:1) → H+ + ADP + 1-phosphatidyl-1D-myo-inositol 4-phosphate (1-18:0, 2-18:1) | cell envelope | 2.7.1.67 | C5DG90_LACTC or C5DGA2_LACTC | -
r_2874: PI 4-P 5-kinase (1-18:0, 2-18:1), cell envelope | ATP + 1-phosphatidyl-1D-myo-inositol 4-phosphate (1-18:0, 2-18:1) → H+ + ADP + 1-phosphatidyl-1D-myo-inositol 4,5-bisphosphate (1-18:0, 2-18:1) | cell envelope | 2.7.1.68 | C5DKW2_LACTC | -
r_2827: phosphatidylinositol 4-kinase (1-18:1, 2-18:1), cell envelope | ATP + 1-phosphatidyl-1D-myo-inositol (1-18:1, 2-18:1) → H+ + ADP + 1-phosphatidyl-1D-myo-inositol 4-phosphate (1-18:1, 2-18:1) | cell envelope | 2.7.1.67 | C5DG90_LACTC or C5DGA2_LACTC | -
r_2875: PI 4-P 5-kinase (1-18:1, 2-18:1), cell envelope | ATP + 1-phosphatidyl-1D-myo-inositol 4-phosphate (1-18:1, 2-18:1) → H+ + ADP + 1-phosphatidyl-1D-myo-inositol 4,5-bisphosphate (1-18:1, 2-18:1) | cell envelope | 2.7.1.68 | C5DKW2_LACTC | -
r_2860: PI 4-P 5-kinase (1-16:0, 2-16:1), nucleus | ATP + 1-phosphatidyl-1D-myo-inositol 4-phosphate (1-16:0, 2-16:1) → ADP + H+ + 1-phosphatidyl-1D-myo-inositol 4,5-bisphosphate (1-16:0, 2-16:1) | nucleus | 2.7.1.68 | C5DKW2_LACTC | -
r_2861: PI 4-P 5-kinase (1-16:1, 2-16:1), nucleus | ATP + 1-phosphatidyl-1D-myo-inositol 4-phosphate (1-16:1, 2-16:1) → ADP + H+ + 1-phosphatidyl-1D-myo-inositol 4,5-bisphosphate (1-16:1, 2-16:1) | nucleus | 2.7.1.68 | C5DKW2_LACTC | -
r_2862: PI 4-P 5-kinase (1-18:0, 2-16:1), nucleus | ATP + 1-phosphatidyl-1D-myo-inositol 4-phosphate (1-18:0, 2-16:1) → ADP + H+ + 1-phosphatidyl-1D-myo-inositol 4,5-bisphosphate (1-18:0, 2-16:1) | nucleus | 2.7.1.68 | C5DKW2_LACTC | -
r_2863: PI 4-P 5-kinase (1-18:1, 2-16:1), nucleus | ATP + 1-phosphatidyl-1D-myo-inositol 4-phosphate (1-18:1, 2-16:1) → ADP + H+ + 1-phosphatidyl-1D-myo-inositol 4,5-bisphosphate (1-18:1, 2-16:1) | nucleus | 2.7.1.68 | C5DKW2_LACTC | -
r_2864: PI 4-P 5-kinase (1-16:0, 2-18:1), nucleus | ATP + 1-phosphatidyl-1D-myo-inositol 4-phosphate (1-16:0, 2-18:1) → ADP + H+ + 1-phosphatidyl-1D-myo-inositol 4,5-bisphosphate (1-16:0, 2-18:1) | nucleus | 2.7.1.68 | C5DKW2_LACTC | -
r_2865: PI 4-P 5-kinase (1-16:1, 2-18:1), nucleus | ATP + 1-phosphatidyl-1D-myo-inositol 4-phosphate (1-16:1, 2-18:1) → ADP + H+ + 1-phosphatidyl-1D-myo-inositol 4,5-bisphosphate (1-16:1, 2-18:1) | nucleus | 2.7.1.68 | C5DKW2_LACTC | -
r_2866: PI 4-P 5-kinase (1-18:0, 2-18:1), nucleus | ATP + 1-phosphatidyl-1D-myo-inositol 4-phosphate (1-18:0, 2-18:1) → ADP + H+ + 1-phosphatidyl-1D-myo-inositol 4,5-bisphosphate (1-18:0, 2-18:1) | nucleus | 2.7.1.68 | C5DKW2_LACTC | -
r_2867: PI 4-P 5-kinase (1-18:1, 2-18:1), nucleus | ATP + 1-phosphatidyl-1D-myo-inositol 4-phosphate (1-18:1, 2-18:1) → ADP + H+ + 1-phosphatidyl-1D-myo-inositol 4,5-bisphosphate (1-18:1, 2-18:1) | nucleus | 2.7.1.68 | C5DKW2_LACTC | -
arm_r_0005: 1,3-beta-glucan synthase (arm) | UDP-D-glucose → pmet_r_0005 | cytoplasm | - | (C5DNK3_LACTC and C5DKD4_LACTC) or (C5DDB6_LACTC and C5DKD4_LACTC) or C5DNK3_LACTC or C5DDB6_LACTC | -
r_0005No1: 1,3-beta-glucan synthase (No1) | pmet_r_0005 [cytoplasm] + 2.0129e-05 prot_C5DKD4 [cytoplasm] + 2.0129e-05 prot_C5DNK3 [cytoplasm] → (1->3)-beta-D-glucan [cell envelope] + H+ [cytoplasm] + UDP [cytoplasm] | several | - | C5DNK3_LACTC and C5DKD4_LACTC | -
r_0005No2: 1,3-beta-glucan synthase (No2) | pmet_r_0005 [cytoplasm] + 2.0129e-05 prot_C5DKD4 [cytoplasm] + 2.0129e-05 prot_C5DDB6 [cytoplasm] → (1->3)-beta-D-glucan [cell envelope] + H+ [cytoplasm] + UDP [cytoplasm] | several | - | C5DDB6_LACTC and C5DKD4_LACTC | -
r_0005No3: 1,3-beta-glucan synthase (No3) | pmet_r_0005 [cytoplasm] + 2.0129e-05 prot_C5DNK3 [cytoplasm] → (1->3)-beta-D-glucan [cell envelope] + H+ [cytoplasm] + UDP [cytoplasm] | several | - | C5DNK3_LACTC | -
r_0005No4: 1,3-beta-glucan synthase (No4) | pmet_r_0005 [cytoplasm] + 2.0129e-05 prot_C5DDB6 [cytoplasm] → (1->3)-beta-D-glucan [cell envelope] + H+ [cytoplasm] + UDP [cytoplasm] | several | - | C5DDB6_LACTC | -
r_0255No1: catalase (No1) | 2 hydrogen peroxide + 2.2222e-09 prot_C5DLD8 → 2 H2O + oxygen | cytoplasm | - | C5DLD8_LACTC | -
r_0256No1: catalase (No1) | 2 hydrogen peroxide [peroxisome] + 1.2346e-07 prot_C5DID4 [cytoplasm] → 2 H2O [peroxisome] + oxygen [peroxisome] | several | - | C5DID4_LACTC | -
r_0491No1: glycerol-3-phosphate dehydrogenase (NAD) (No1) | dihydroxyacetone phosphate + H+ + NADH + 7.1225e-07 prot_C5DKQ4 → glycerol 3-phosphate + NAD | cytoplasm | - | C5DKQ4_LACTC | -
r_0492No1: glycerol-3-phosphate dehydrogenase (NAD) (No1) | dihydroxyacetone phosphate [mitochondrion] + H+ [mitochondrion] + NADH [mitochondrion] + 7.1225e-07 prot_C5DKQ4 [cytoplasm] → glycerol 3-phosphate [mitochondrion] + NAD [mitochondrion] | several | - | C5DKQ4_LACTC | -